Transport, Outer Membrane in Garciella nitratireducens DSM 15102
Subsystem of EMBL GEMs Garciella nitratireducens DSM 15102, a genome-scale metabolic model of Garciella nitratireducens DSM 15102. It holds 11 reactions and 2 genes.
The model file names no subsystems; reactions are grouped by the subsystem or pathway that their identifiers have in BiGG, VMH, KEGG or MetaCyc, so a group may be only a fragment of its pathway.

1. 3-methylbutanoic acid transport via diffusion (extracellular to periplasm)
   3-Methylbutanoic acid [extracellular space] <=> 3-Methylbutanoic acid [periplasm]
   Genes: WP_087678504.1

2. 3OXOADPt LPAREN ex RPAREN
   3-Oxoadipate [extracellular space] <=> 3-Oxoadipate [periplasm]

3. Butanol transport via diffusion (extracellular to periplasm)
   Butanol [extracellular space] <=> Butanol [periplasm]
   Genes: WP_087678504.1

4. Deoxyadenosine transport via diffusion (extracellular to periplasm)
   Deoxyadenosine [extracellular space] <=> Deoxyadenosine [periplasm]

5. Deoxycytidine transport via diffusion (extracellular to periplasm)
   Deoxycytidine [extracellular space] <=> Deoxycytidine [periplasm]

6. Deoxyuridine transport via diffusion (extracellular to periplasm)
   Deoxyuridine [extracellular space] <=> Deoxyuridine [periplasm]

7. Guanine transport via diffusion (extracellular to periplasm)
   Guanine [extracellular space] <=> Guanine [periplasm]
   Genes: WP_087678504.1

8. 4-hydroxyphenylacetate transport via diffusion (extracellular to periplasm)
   4-Hydroxyphenylacetate [extracellular space] <=> 4-Hydroxyphenylacetate [periplasm]
   Genes: WP_087679265.1

9. Oxalate:Formate antiporter (extracellular to periplasm)
   Oxalate [extracellular space] <=> Oxalate [periplasm]
   Genes: WP_087678504.1

10. Protoheme transport irreversible out via diffusion (periplasm to extracellular)
   Protoheme [periplasm] => Protoheme [extracellular space]

11. Toluene  outer membrane porin transport
   Toluene [extracellular space] <=> Toluene [periplasm]
   Genes: WP_087678504.1

Genes: WP_087678504.1, WP_087679265.1